Pathway: Glutathione metabolism - Lactobacillus panisapium
KEGG pathway lpai00480
Organism: Lactobacillus panisapium (Prokaryotes > Bacteria > Bacilli > Lactobacillus)
Genes are placed on KEGG's reference pathway by orthology. The organism may not use every step.
Class: Metabolism > Metabolism of other amino acids

## Reactions
* Cys-Gly => Glycine + L-Cysteine. Cys-Gly + H2O <=> L-Cysteine + Glycine (R00899, EC 3.4.11.2). Catalysed by aminopeptidase N: GYM71_01110.
* R-S-Cysteinylglycine => S-Substituted L-cysteine + Glycine. R-S-Cysteinylglycine + H2O <=> S-Substituted L-cysteine + Glycine (R04951, EC 3.4.11.2). Catalysed by aminopeptidase N: GYM71_01110.
* NADP+ => NADPH. 6-Phospho-D-gluconate + NADP+ <=> D-Ribulose 5-phosphate + CO2 + NADPH + H+ (R01528, EC 1.1.1.44). Catalysed by 6-phosphogluconate dehydrogenase: gndA (GYM71_10250).
* NADP+ => NADPH. beta-D-Glucose 6-phosphate + NADP+ <=> D-Glucono-1,5-lactone 6-phosphate + NADPH + H+ (R02736, EC 1.1.1.363, 1.1.1.49). Catalysed by glucose-6-phosphate 1-dehydrogenase: GYM71_07200.
